RNA polymerase in Parvularcula bermudensis HTCC2503

Genome GCF_000152825.2 (Alphaproteobacteria); 7 of 16 orthologous groups present.

- RpoA, DNA-directed RNA polymerase, alpha subunit/40 kD subunit (COG0202): PB2503_RS09020 (WP_013300939.1, 338 aa)
- RpoB, DNA-directed RNA polymerase, beta subunit/140 kD subunit (COG0085): PB2503_RS08850 (WP_013300906.1, 1361 aa)
- RpoC, DNA-directed RNA polymerase, beta' subunit/160 kD subunit (COG0086): PB2503_RS08855 (WP_013300907.1, 1407 aa)
- RpoD, DNA-directed RNA polymerase, sigma subunit (sigma70/sigma32) (COG0568): PB2503_RS02425 (WP_013299630.1, 283 aa), PB2503_RS02935 (WP_013299728.1, 304 aa), PB2503_RS12570 (WP_013301634.1, 650 aa)
- RpoE, DNA-directed RNA polymerase specialized sigma subunit, sigma24 family (COG1595): PB2503_RS01480 (WP_013299442.1, 180 aa), PB2503_RS02005 (WP_202944396.1, 190 aa), PB2503_RS09590 (WP_013301056.1, 263 aa), PB2503_RS09600 (WP_013301058.1, 196 aa), PB2503_RS11140 (WP_013301358.1, 183 aa)
- RpoN, DNA-directed RNA polymerase specialized sigma subunit, sigma54 homolog (COG1508): PB2503_RS05855 (WP_013300312.1, 481 aa)
- RpoZ, DNA-directed RNA polymerase, subunit K/omega (COG1758): PB2503_RS07845 (WP_013300702.1, 121 aa)
Not found in this genome: RpoE (COG3343), RpoEps (COG5503), RpoF (COG1460), FliA (COG1191), RPB5 (COG2012), RPB7 (COG1095), RPB9 (COG1594), RPB11 (COG1761), RPC10 (COG1996)
